# Thiamine metabolism - Chlamydia trachomatis A2497
KEGG pathway cty00730
Organism: Chlamydia trachomatis A2497 (Prokaryotes > Bacteria > Chlamydiota > Chlamydia)
Genes are placed on KEGG's reference pathway by orthology. The organism may not use every step.
Class: Metabolism > Metabolism of cofactors and vitamins

## Reactions
  Thiamin diphosphate => Thiamin triphosphate. Thiamin diphosphate + ADP <=> Thiamin triphosphate + AMP (R11319, EC 2.7.4.3). Catalysed by adenylate kinase: adk (CTR_1271).
  D-Glyceraldehyde 3-phosphate + Pyruvate => 1-Deoxy-D-xylulose 5-phosphate. Pyruvate + D-Glyceraldehyde 3-phosphate <=> 1-Deoxy-D-xylulose 5-phosphate + CO2 (R05636, EC 2.2.1.7). Catalysed by 1-deoxy-D-xylulose-5-phosphate synthase: dxs (CTR_3281).
  [Enzyme]-cysteine + L-Cysteine => [Enzyme]-S-sulfanylcysteine. [Enzyme]-cysteine + L-Cysteine <=> [Enzyme]-S-sulfanylcysteine + L-Alanine (R07460, EC 2.8.1.7). Catalysed by cysteine desulfurase: CTR_7251, CTR_2531.
